Organism: Steroidobacter agaridevorans. Proteins placed by automatic annotation (unreviewed entries).

Sub-pathway: UDP from UMP (UMPK route)
Step 1 of 1: UMP kinase (EC 2.7.4.22). Genes: pyrH (GCM10011487_27410, A0A829YD20)
  UMP + ATP = UDP + ADP [RHEA:24400]

Sub-pathway: CTP from UDP
Step 2 of 2: CTP synthase (glutamine hydrolyzing) (EC 6.3.4.2). Genes: pyrG (GCM10011487_27730, A0A829YCU8)
  UTP + L-glutamine + ATP + H2O = CTP + L-glutamate + ADP + phosphate + 2 H(+) [RHEA:26426]
  UTP + NH4(+) + ATP = CTP + ADP + phosphate + 2 H(+) [RHEA:16597]
  L-glutamine + H2O = L-glutamate + NH4(+) [RHEA:15889]

Pathway: CTP biosynthesis via de novo pathway (pyrimidine metabolism) in Steroidobacter agaridevorans.
